Organism: Caldicellulosiruptor owensensis OL. Proteins placed by automatic annotation (unreviewed entries).

Sub-pathway: phosphatidylglycerol from CDP-diacylglycerol
Step 1 of 2: CDP-diacylglycerol--glycerol-3-phosphate 1-phosphatidyltransferase (EC 2.7.8.5). Genes: Calow_1238 (E4Q1R2), Calow_0768 (E4Q5P3)
  a CDP-1,2-diacyl-sn-glycerol + sn-glycerol 3-phosphate = a 1,2-diacyl-sn-glycero-3-phospho-(1'-sn-glycero-3'-phosphate) + CMP + H(+) [RHEA:12593]

Pathway: phosphatidylglycerol biosynthesis (phospholipid metabolism) in Caldicellulosiruptor owensensis OL.
